Glycolysis in Nitratireductor pacificus pht 3B
Subsystem of EMBL GEMs Nitratireductor pacificus pht 3B, a genome-scale metabolic model of Nitratireductor pacificus pht 3B. It holds 3 reactions and 2 genes.
The model file names no subsystems; reactions are grouped by the subsystem or pathway that their identifiers have in BiGG, VMH, KEGG or MetaCyc, so a group may be only a fragment of its pathway.

1. Dehydrogluconokinase, EC 2.7.1.13
   ATP + 2 H+ + 2-Dehydro-D-gluconate → ADP + 6-Phospho-2-dehydro-D-gluconate  (cytosol)
   Genes: WP_008595757.1

2. Phosphogluconate 2 dehydrogenase, EC 1.1.1.43
   NADPH + 6-Phospho-2-dehydro-D-gluconate ⇌ 6-Phospho-D-gluconate + 2 H+ + NADP+  (cytosol)
   Genes: WP_008596123.1

3. GADktpp, EC 1.1.99.3
   FAD [cytosol] + D-Gluconate [periplasm] ⇌ FADH2 [cytosol] + 2-Dehydro-D-gluconate [periplasm]

Genes: WP_008595757.1, WP_008596123.1